Molybdopterin biosynthesis in Rodentibacter genomosp. 2

Class: Cofactor biosynthesis. Proteins placed by automatic annotation (unreviewed entries).

Member: molybdopterin synthase (EC 2.8.1.12). Genes: moaE (BKK55_07155, A0A1V3JFI6)
  2 [molybdopterin-synthase sulfur-carrier protein]-C-terminal-Gly-aminoethanethioate + cyclic pyranopterin phosphate + H2O = molybdopterin + 2 [molybdopterin-synthase sulfur-carrier protein]-C-terminal Gly-Gly + 2 H(+) [RHEA:26333]
Member: molybdopterin adenylyltransferase (EC 2.7.7.75). Genes: BKK55_00300 (A0A1V3JS08)
  molybdopterin + ATP + H(+) = adenylyl-molybdopterin + diphosphate [RHEA:31331]
Member: molybdopterin molybdotransferase (EC 2.10.1.1). Genes: BKK55_09110 (A0A1V3JD20)
  adenylyl-molybdopterin + molybdate = Mo-molybdopterin + AMP + H(+) [RHEA:35047]
Member: GTP 3',8-cyclase (EC 4.1.99.22). Genes: moaA (BKK55_07170, A0A1V3JG20)
  GTP + AH2 + S-adenosyl-L-methionine = (8S)-3',8-cyclo-7,8-dihydroguanosine 5'-triphosphate + 5'-deoxyadenosine + L-methionine + A + H(+) [RHEA:49576]
Member: cyclic pyranopterin monophosphate synthase (EC 4.6.1.17). Genes: moaC (BKK55_07165, A0A1V3JG16)
  (8S)-3',8-cyclo-7,8-dihydroguanosine 5'-triphosphate = cyclic pyranopterin phosphate + diphosphate [RHEA:49580]
